# Solute transport > channels > MIP family > small basic intrinsic protein (SIP)

Organism: Cucumis sativus
Source: MapMan bin assignment (MapMan store resource 536)

Genes assigned to this bin (2):
- csav3_3g039780
- csav3_4g013360

Identifier: 24.3.1.4
Parent bin: Solute transport > channels > MIP family
